One subsystem of EMBL GEMs Glaciecola nitratireducens FR1064, a genome-scale metabolic model of Glaciecola nitratireducens FR1064: 5 reactions and 3 genes.
The model file names no subsystems; reactions are grouped by the subsystem or pathway that their identifiers have in BiGG, VMH, KEGG or MetaCyc, so a group may be only a fragment of its pathway.

1. 4 Hydroxyphenylpyruvateoxygen oxidoreductase, EC 1.13.11.27
   3-(4-Hydroxyphenyl)pyruvate + O2 → CO2 + Homogentisate  (cytosol)
   Genes: WP_014109770.1

2. Homogentisateoxygen 1 2 oxidoreductase  decyclizing, EC 1.13.11.5
   O2 + Homogentisate → H+ + 4 Maleylacetoacetate  (cytosol)

3. Maleylacetoacetate isomerase, EC 5.2.1.2
   4 Maleylacetoacetate → 4 Fumarylacetoacetate  (cytosol)
   Genes: WP_014109283.1

4. Fumarylacetoacetase, EC 3.7.1.2
   H2O + 4 Fumarylacetoacetate → Acetoacetate + Fumarate + H+  (cytosol)

5. 2-hydroxyhepta-2,4-diene-1,7-dioate isomerase
   2-Hydroxyhepta-2-4-dienedioate ⇌ 2-Oxohept-3-ene-1,7-dioate  (cytosol)
   Genes: WP_014109194.1

Subsystem: Tyrosine metabolism